Organism: Zea mays Ms71
Source: MaizeGDB_E2P2_Ms71 E2P2 pathway table (computationally predicted pathway/genome database)

Reaction steps:
1. L-glutamate + ATP => γ-L-glutamyl 5-phosphate + ADP (EC 2.7.2.11)
   enzyme: glutamate 5-kinase, encoded by Zm00035ab300740, Zm00035ab360950, Zm00035ab381270
2. γ-L-glutamyl 5-phosphate + NADPH + H+ => L-glutamate 5-semialdehyde + phosphate + NADP+ (EC 1.2.1.41)
   enzyme: glutamate-5-semialdehyde dehydrogenase, encoded by Zm00035ab300740, Zm00035ab360950, Zm00035ab381270
3. an electron-transfer quinone + L-proline [in] => an electron-transfer quinol + H+ [in] + (S)-1-pyrroline-5-carboxylate [in] (EC 1.5.5.2; location: inner membrane (sensu Gram-negative Bacteria))
   enzyme: proline dehydrogenase, encoded by Zm00035ab023410, Zm00035ab406330
4. H+ + H2O + (S)-1-pyrroline-5-carboxylate <=> L-glutamate 5-semialdehyde (spontaneous)
5. L-glutamate + L-glutamate 5-semialdehyde => L-ornithine + 2-oxoglutarate (EC 2.6.1.13)
   enzyme: ornithine aminotransferase, encoded by Zm00035ab052050
   follows step 2
6. H2O + L-arginine => urea + L-ornithine (EC 3.5.3.1)
   enzyme: arginase, encoded by Zm00035ab435200
7. L-ornithine => L-Nδ-acetylornithine (EC 2.3.1)
   enzyme: enzyme, encoded by Zm00035ab061860, Zm00035ab061870, Zm00035ab061890, Zm00035ab219860, Zm00035ab428300
   follows step 5

Genes (12): Zm00035ab300740, Zm00035ab360950, Zm00035ab381270, Zm00035ab023410, Zm00035ab406330, Zm00035ab052050, Zm00035ab435200, Zm00035ab061860, Zm00035ab061870, Zm00035ab061890, Zm00035ab219860, Zm00035ab428300

Pathway name: L-Nδ-acetylornithine biosynthesis

Identifier: PWY-6922
Synonyms: L-N5-acetylornithine biosynthesis; Nδ-acetyl-L-ornithine biosynthesis; L-N-delta-acetylornithine biosynthesis; L-N-delta-acetylornithine biosynthesis; Nδ-acetyl-L-ornithine biosynthesis; L-N5-acetylornithine biosynthesis
Pathway class: L-Ornithine Biosynthesis
Evidence in the reference record: experimental
References: PMID 21917546

Summary (from the reference record of this pathway):
General Background Plants produce a number of non-standard amino acids that are not incorporated into proteins, including L-Nδ-acetylornithine [PMID 11354600, 12720365, 21917546]. Although some of these amino acids participate in primary metabolism, others may play a role in plant defense by directly causing harm to the attacking pathogen or herbivore or by making nitrogen less available to it (see refs in [PMID 21917546]). Elevated levels of L-Nδ-acetylornithine are produced in response to attack by several different insects, as well as the volatile phytohormone methyl jasmonate (MeJA) in Arabidopsis, and this compound can be detected in phloem exudates. L-Nδ-acetylornithine appears to act as a defense compound against phloem-feeding herbivores in Arabidopsis thaliana col where its effects may be both direct and indirect [PMID 21917546]. L-Nδ-acetylornithine has been detected in a number of different plants, including 25 ecotypes of Arabidopsis thaliana col. Within its larger taxonomic family, the Brassicaceae, this compound was also detected in Arabidopsis shokei, Arabidopsis suecica, Capsella rubella and Boechera stricta but it was not found in at least nine other related species that were tested including Brassica oleracea, Camelina sativa, and Thellungiella salsuginea [PMID 21917546]. However, L-Nδ-acetylornithine has been reported to exist in a number of other non-Brassicaceae plant species including Corydalis ochotensis, Asplenium nidus, Bistorta bistortoides and in the seeds of legumes such as Medicago truncatula, but its presence in other species, including several grasses, remains controversial [PMID 11809451, 21917546]. Outside of plants, L-Nδ-acetylornithine has been detected in mushrooms and in sea cucumber, but it is unclear how this non-standard amino acid is produced in these organisms. About This Pathway L-Nδ-acetylornithine can be produced from at least three different amino acids, namely, proline, arginine, and glutamate, based on radiotracer studies. It is likely that these are first transformed into the non-standard amino acid L-ornithine before they are acetylated by NATA1 [PMID 21917546]. Up-regulation of the flux through this pathway in Arabidopsis thaliana col appears to be regulated, at least in part, through changes in NATA1 transcript levels since stimuli such as MeJA and insect herbivory appear to cause increased levels of NATA1 expression followed by increased levels of L-Nδ-acetylornithine. There is evidence that L-Nδ-acetylornithine must also be broken down in Arabidopsis, but the catabolic pathway has not been uncovered to date [PMID 21917546].
